Organism: Pseudomonas kuykendallii. Proteins placed by automatic annotation (unreviewed entries).

Sub-pathway: L-leucine from 3-methyl-2-oxobutanoate
Step 1 of 4: 2-isopropylmalate synthase (EC 2.3.3.13). Genes: leuA (SAMN05216287_1958, A0A1H2XMC6), leuA (SAMN05216287_2480, A0A1H2ZW63)
  3-methyl-2-oxobutanoate + acetyl-CoA + H2O = (2S)-2-isopropylmalate + CoA + H(+) [RHEA:21524]
Step 2 of 4: 3-isopropylmalate dehydratase (EC 4.2.1.33). Genes: leuC (SAMN05216287_3239, A0A1H3CFZ8), leuD (SAMN05216287_3238, A0A1H3CHN6)
  (2R,3S)-3-isopropylmalate = (2S)-2-isopropylmalate [RHEA:32287]
Step 3 of 4: 3-isopropylmalate dehydrogenase (EC 1.1.1.85). Genes: leuB (SAMN05216287_3236, A0A1H3CFW4)
  (2R,3S)-3-isopropylmalate + NAD(+) = 4-methyl-2-oxopentanoate + CO2 + NADH [RHEA:32271]
Step 4 of 4: branched-chain-amino-acid transaminase (EC 2.6.1.42). Genes: ilvE (SAMN05216287_1367, A0A1H2VX05)
  L-leucine + 2-oxoglutarate = 4-methyl-2-oxopentanoate + L-glutamate [RHEA:18321]
  L-valine + 2-oxoglutarate = 3-methyl-2-oxobutanoate + L-glutamate [RHEA:24813]
  L-isoleucine + 2-oxoglutarate = (S)-3-methyl-2-oxopentanoate + L-glutamate [RHEA:24801]

Pathway: L-leucine biosynthesis (amino-acid biosynthesis) in Pseudomonas kuykendallii.
